L-arginine degradation via ADI pathway in Jonesia denitrificans DSM 20603

Class: Amino-acid degradation. Proteins placed by automatic annotation (unreviewed entries).

Sub-pathway: carbamoyl phosphate from L-arginine
Step 1 of 2: arginine deiminase (EC 3.5.3.6). Genes: arcA (Jden_0146, C7QYH4)
  L-arginine + H2O = L-citrulline + NH4(+) [RHEA:19597]
Step 2 of 2: ornithine carbamoyltransferase (EC 2.1.3.3). Genes: arcB (Jden_1115, C7R3R4)
  carbamoyl phosphate + L-ornithine = L-citrulline + phosphate + H(+) [RHEA:19513]
